Biotin biosynthesis in Cryptococcus floricola

Class: Cofactor biosynthesis. Proteins placed by automatic annotation (unreviewed entries).

Other members. Genes: B9479_001103 (A0A5D3B3I9)
